Lipid metabolism > lipid trafficking > endoplasmic reticulum-plastid lipid transfer > phospholipid transverse translocation > ALA-ALIS flippase complex
Spirodela polyrhiza, MapMan bin assignment (MapMan store resource 545)

Identifier: 5.7.3.1.1
Parent bin: Lipid metabolism > lipid trafficking > endoplasmic reticulum-plastid lipid transfer > phospholipid transverse translocation
Child terms with annotated genes: Lipid metabolism > lipid trafficking > endoplasmic reticulum-plastid lipid transfer > phospholipid transverse translocation > ALA-ALIS flippase complex > P4-type ATPase component ALA (8); Lipid metabolism > lipid trafficking > endoplasmic reticulum-plastid lipid transfer > phospholipid transverse translocation > ALA-ALIS flippase complex > regulatory component ALIS (3)

Lipid metabolism > lipid trafficking > endoplasmic reticulum-plastid lipid transfer > phospholipid transverse translocation > ALA-ALIS flippase complex > P4-type ATPase component ALA (8):
- spipo0g0070500
- spipo19g0019500
- spipo3g0006200
- spipo9g0010100
- spipo19g0037400
- spipo21g0026800
- spipo3g0006300
- spipo3g0014100

Lipid metabolism > lipid trafficking > endoplasmic reticulum-plastid lipid transfer > phospholipid transverse translocation > ALA-ALIS flippase complex > regulatory component ALIS (3):
spipo13g0057700, spipo17g0034700, spipo32g0011200
